Iron metabolism in placenta
Organism: Bos taurus. WikiPathways WP2007.
This pathway was inferred from Homo sapiens pathway WP2007.gpml (WP2007_r137622) with a 100.0% conversion rate.
Classified as: iron transport pathway; iron homeostasis pathway

During pregnancy, iron is transported from mother to fetus across the placenta. Iron is essential for many biological processes, including the transfer of oxygen in blood, but it can also be toxic. Elaborate and elegant mechanisms have evolved to make sure that the potential for oxidative damage is minimized. This description of Iron pathway through the placenta, and its regulation is purposed to understand the effect of Iron deficiency or Iron overload of the mother on the fetus.


Proteins on this pathway have targeted assays available via the CPTAC Assay Portal.

Interactions:
- TF binds TFRC
- TF binds TFR2
- TFRC is linked to STEAP3 + clathrin-coated early endosome
- clathrin-coated early endosome -> late endosome
- late endosome => lysosome
- TFRC [late endosome] => TFRC (PMID 8681959)
- TFRC -> TF
- H+ -> FeII (also taking part, side not shown in the drawing: FeII [late endosome]; with SLC11A2 (LOC112441543))
- FeII => FeII
- FeII => mitochondrion
- FeII => FeIII
- FeIII => FeIII
- FeIII [late endosome] => FeII [late endosome]
- TFRC RNA modifies TFRC (stimulated by ACO1; promoted by IREB2)
- FTH1RNA => Ferritin (stimulated by ACO1; promoted by IREB2)
- TF => foetal liver
- foetal liver => cell (with HAMP)
- cell -> maternal liver (dashed line)
- maternal liver -| TF

Also drawn, without a connecting line: FeIII; HAMP; TF; FeIII [clathrin-coated early endosome]; STEAP3 [clathrin-coated early endosome]; TF [late endosome]; TF [clathrin-coated early endosome]; TFRC [clathrin-coated early endosome]; STEAP3 [late endosome]; MCOLN1 [late endosome]; SLC11A2 (LOC112441543) [lysosome]; MCOLN1 [lysosome]; SLC40A1; HEPHL1

Genes and proteins (12): SLC40A1, HAMP, TF, IREB2, HEPHL1, ACO1, TFRC, STEAP3, LOC112441543, MCOLN1, TFR2, FTH1RNA

Metabolites: FeII, FeIII

Diagram labels: signal ?; pH 6-7; pH 5-6; Apical; basolateral; transporter ?; unknown interactions; stimulate
Notes on components:
- TFRC: Transferrin receptor
- TFR2: Transferrin receptor
Literature for components:
- SLC40A1: PMID 12547239
- HAMP: PMID 21543532
- HEPHL1: PMID 16274220, 20685892
- HAMP: PMID 21346250, 19528880
- ACO1: PMID 9950149, 21566147
- STEAP3: PMID 16227996
- TFRC: PMID 2227617
- TFRC: PMID 21699959
- MCOLN1: PMID 18794901
- SLC11A2 (LOC112441543): PMID 9242408, 12547239
- TFR2: PMID 19682329
- TF: PMID 3218790, 12949720
References:
- Baraibar MA et al. (2010) Unraveling of the E-helices and disruption of 4-fold pores are associated with iron mishandling in a mutant ferritin causing neurodegeneration. J Biol Chem. PMID 19923220
- Hudson DM et al. (2008) Neither human hephaestin nor ceruloplasmin forms a stable complex with transferrin. J Cell Biochem. PMID 18022819
- Mandò C et al. (2011) Transferrin receptor gene and protein expression and localization in human IUGR and normal term placentas. Placenta. PMID 21036394
- Habtemichael EN et al. (2011) Kinetic evidence that Glut4 follows different endocytic pathways than the receptors for transferrin and alpha2-macroglobulin. J Biol Chem. PMID 21252237
- Steere AN et al. (2011) Kinetics of iron release from transferrin bound to the transferrin receptor at endosomal pH. Biochim Biophys Acta. PMID 21699959
- Griffiths TA et al. (2005) Recombinant expression and functional characterization of human hephaestin: a multicopper oxidase with ferroxidase activity. Biochemistry. PMID 16274220
- Stys A et al. (2011) Iron regulatory protein 1 outcompetes iron regulatory protein 2 in regulating cellular iron homeostasis in response to nitric oxide. J Biol Chem. PMID 21566147
- Gambling L et al. (2011) Fetal regulation of iron transport during pregnancy. Am J Clin Nutr. PMID 21543532
- Ganz T (2011) Hepcidin and iron regulation, 10 years later. Blood. PMID 21346250
- Macara IG et al. (1972) The formation of ferritin from apoferritin. Kinetics and mechanism of iron uptake. Biochem J. PMID 5075227
- Zoller H et al. (2003) Duodenal cytochrome b and hephaestin expression in patients with iron deficiency and hemochromatosis. Gastroenterology. PMID 12949720
- Bou-Abdallah F et al. (2005) Unique iron binding and oxidation properties of human mitochondrial ferritin: a comparative analysis with Human H-chain ferritin. J Mol Biol. PMID 15755449
- Dezier JF et al. (1988) [The coefficient of saturation of iron in transferrin]. Ann Biol Clin (Paris). PMID 3218790
- Ohgami RS et al. (2005) Identification of a ferrireductase required for efficient transferrin-dependent iron uptake in erythroid cells. Nat Genet. PMID 16227996
- Puri C (2009) Loss of myosin VI no insert isoform (NoI) induces a defect in clathrin-mediated endocytosis and leads to caveolar endocytosis of transferrin receptor. J Biol Chem. PMID 19840950
- Dong XP et al. (2008) The type IV mucolipidosis-associated protein TRPML1 is an endolysosomal iron release channel. Nature. PMID 18794901
- Callus BA et al. (1996) Effects of overexpression of the transferrin receptor on the rates of transferrin recycling and uptake of non-transferrin-bound iron. Eur J Biochem. PMID 8681959
- Gunshin H et al. (1997) Cloning and characterization of a mammalian proton-coupled metal-ion transporter. Nature. PMID 9242408
- Chen H et al. (2010) Identification of zyklopen, a new member of the vertebrate multicopper ferroxidase family, and characterization in rodents and human cells. J Nutr. PMID 20685892
- Hower V et al. (2009) A general map of iron metabolism and tissue-specific subnetworks. Mol Biosyst. PMID 19381358
- Bou-Abdallah F et al. (2004) The putative "nucleation site" in human H-chain ferritin is not required for mineralization of the iron core. Biochemistry. PMID 15065877
- Anderson GJ et al. (2009) Iron absorption and metabolism. Curr Opin Gastroenterol. PMID 19528880
- Zoller H et al. (2002) Mechanisms of iron mediated regulation of the duodenal iron transporters divalent metal transporter 1 and ferroportin 1. Blood Cells Mol Dis. PMID 12547239
- Bergamaschi G et al. (1990) Transferrin receptor expression in the human placenta. Haematologica. PMID 2227617
- Georgieff MK et al. (1999) Increased placental iron regulatory protein-1 expression in diabetic pregnancies complicated by fetal iron deficiency. Placenta. PMID 9950149
- Chen J et al. (2009) Transferrin-directed internalization and cycling of transferrin receptor 2. Traffic. PMID 19682329